A KEGG organism pathway
Organism: Limnospira fusiformis (Prokaryotes > Bacteria > Cyanobacteriota > Limnospira)
The steps and any description are KEGG's general ones. This genome's genes are matched to them by orthology.

Genes
* HFV01_18240: glycosyltransferase family 4 protein [K03208]
* wcaF (HFV01_19610): colanic acid biosynthesis acetyltransferase WcaF [K03818; EC 2.3.1.-]
* HFV01_06630: undecaprenyl/decaprenyl-phosphate alpha-N-acetylglucosaminyl 1-phosphate transferase [K02851; EC 2.7.8.33, 2.7.8.35]
* HFV01_26370: MBOAT family protein [K19294]
* HFV01_12015: glycosyltransferase [K21001]
* HFV01_13425: serine acetyltransferase [K00640; EC 2.3.1.30]
* cysE (HFV01_21000): serine O-acetyltransferase [K00640; EC 2.3.1.30]

Name of this pathway: Exopolysaccharide biosynthesis - Limnospira fusiformis
KEGG pathway lfs00543
Class: Metabolism > Glycan biosynthesis and metabolism
